Organism: Claviceps purpurea 20.1. Proteins placed by automatic annotation (unreviewed entries).

Member: tRNA 4-demethylwyosine synthase (AdoMet-dependent) (EC 4.1.3.44). Genes: CPUR_06067 (M1VX10)
  N(1)-methylguanosine(37) in tRNA(Phe) + pyruvate + S-adenosyl-L-methionine = 4-demethylwyosine(37) in tRNA(Phe) + 5'-deoxyadenosine + L-methionine + CO2 + H2O [RHEA:36347]
Member: tRNA(Phe) (4-demethylwyosine(37)-C(7)) aminocarboxypropyltransferase (EC 2.5.1.114). Genes: CPUR_08431 (M1WIH7)
  4-demethylwyosine(37) in tRNA(Phe) + S-adenosyl-L-methionine = 4-demethyl-7-[(3S)-3-amino-3-carboxypropyl]wyosine(37) in tRNA(Phe) + S-methyl-5'-thioadenosine + H(+) [RHEA:36355]

Pathway: wybutosine-tRNA(Phe) biosynthesis (trna modification) in Claviceps purpurea 20.1.
